Organism: Bradyrhizobium neotropicale. Proteins placed by automatic annotation (unreviewed entries).

Sub-pathway: L-seryl-tRNA(Sec) from L-serine and tRNA(Sec)
Step 1 of 1: serine--tRNA ligase (EC 6.1.1.11). Genes: serS (AXW67_16720, A0A176Z5I6)
  tRNA(Ser) + L-serine + ATP = L-seryl-tRNA(Ser) + AMP + diphosphate + H(+) [RHEA:12292]
  tRNA(Sec) + L-serine + ATP = L-seryl-tRNA(Sec) + AMP + diphosphate + H(+) [RHEA:42580]

Pathway: selenocysteinyl-tRNA(Sec) biosynthesis (aminoacyl-trna biosynthesis) in Bradyrhizobium neotropicale.
